One subsystem of Chlorella Ohadii GEM (fayazsoleymani/c_ohadii_GEM), a genome-scale metabolic model of Chlorella ohadii: 4 reactions and 12 genes.

reaction | equation | compartment | EC | gene rule | PMID
all-trans-8prime-apo-beta-carotenal 15,15prime-oxygenase | 8'-apo-beta-carotenal + oxygen => (2E,4E,6E)-2,6-dimethylocta-2,4,6-trienedial + all-trans-retinal | thylakoidPlastid | 1.13.11.75 | KAI7841152.1 or KAI7841153.1 or KAI7842359.1 | -
1-18:2-2-16:0-monogalactosyldiacylglycerol desaturase | 1-18:2-2-16:0-monogalactosyldiacylglycerol + 2 H+ + oxygen + 2 Reduced-ferredoxins => [GL0501] MGDG(18:2(9Z,12Z)/16:1(7Z)), prokaryotic + 2 H2O + 2 Oxidized-ferredoxins | chloroplast | 1.14.19.42 | KAI7845853.1 or KAI7836294.1 | -
alpha-D-mannosyl-(1,2)-alpha-D-mannosyl-[protein] alpha-1,2 mannosyltransferase | Man-12-Man-Proteins + GDP-alpha-D-mannose => Man-12-Man-12-Man-Proteins + H+ + GDP | endoplasmicReticulum | - | KAI7840505.1 | -
RXN-14192 | dADP + phosphoenolpyruvate + H+ => dATP + pyruvate | cytoplasm | 2.7.1.40 | KAI7835500.1 or KAI7838140.1 or KAI7843152.1 or KAI7844624.1 or KAI7835791.1 or KAI7838787.1 | -

Subsystem: botryococcenes and methylated squalene biosynthesis